Glyoxylate cycle in Qipengyuania flava

Class: Carbohydrate metabolism. Proteins placed by automatic annotation (unreviewed entries).

Sub-pathway: (S)-malate from isocitrate
Step 2 of 2: malate synthase (EC 2.3.3.9). Genes: glcB (EKJ_23000, A0A3T1CKJ4)
  glyoxylate + acetyl-CoA + H2O = (S)-malate + CoA + H(+) [RHEA:18181]
